Abscisic acid (ABA) mediated signaling

Organism: Ananas comosus
Source: Plant Reactome R-ACO-3899351; GO: abscisic acid-activated signaling pathway (GO:0009738)

Inferred computationally, by protein orthology, from the curated rice pathway; names of forms and residue numbers follow that pathway's proteins.

Part of: ABA biosynthesis and mediated signaling; Response to Drought; HSFA7/ HSFA6B-regulatory network-induced by drought and ABA.; Response to salinity

Steps (the source gives no order; links and order are inferred where one step's product is used by another):

Reaction 1: SnRK2 + ATP => phospho-SnRK2 + ADP
Equation: ATP + Aco004925.1.path1 → ADP + phospho-Aco004925.1.path1
Takes place in: cytosol
Catalyst: Aco004925.1.path1, protein kinase activity
Where:
  phospho-Aco004925.1.path1: with phosphorylated residue
Leads to: step 2

Reaction 2: SLAC1-like + ATP => phospho-SLAC1-like + ATP
Equation: ATP [cytosol] + Aco015541.1.path1 [plasma membrane] → ADP [cytosol] + phospho-Aco015541.1.path1 [plasma membrane]
Catalyst: phospho-Aco004925.1.path1 [cytosol], protein kinase activity
Negative regulators: PP2C [cytosol]
Where:
  phospho-Aco015541.1.path1: with phosphorylated residue
  PP2C = any of Aco015432.1.path1, LOC109717479, LOC109722031

Reaction 3: PP2C and SAPK8 form an PP2C:SAPK8 complex
Equation: PP2C + Aco004925.1.path1 → PP2C:SnRK2 heterodimer
Takes place in: cytosol
Where:
  PP2C:SnRK2 heterodimer = complex of PP2C, Aco004925.1.path1

Reaction 4: KAT1-like + ATP -> phospho-KAT1-like + ADP
Equation: LOC109716480 [plasma membrane] + ATP [cytosol] → ADP [cytosol] + phospho-Aco010657.1.path1 (LOC109716480) [plasma membrane]
Where:
  phospho-Aco010657.1.path1 (LOC109716480): with phosphorylated residue

Participating genes (6): Aco004925.1.path1, Aco015432.1.path1, Aco015541.1.path1, LOC109716480, LOC109717479, LOC109722031